D-alanine biosynthesis in Merismopedia glauca CCAP 1448/3

Class: Amino-acid biosynthesis. Proteins placed by automatic annotation (unreviewed entries).

Sub-pathway: D-alanine from L-alanine
Step 1 of 1: alanine racemase (EC 5.1.1.1). Genes: C7B64_00460 (A0A2T1CAI4)
  L-alanine = D-alanine [RHEA:20249]
